Hydrogen sulfide biosynthesis in Nonomuraea montanisoli

Class: Sulfur metabolism. Proteins placed by automatic annotation (unreviewed entries).

Sub-pathway: sulfite from sulfate
Step 1 of 3: sulfate adenylyltransferase (EC 2.7.7.4). Genes: cysN (HTZ77_28785, A0A7Y6IBW4)
  sulfate + ATP + H(+) = adenosine 5'-phosphosulfate + diphosphate [RHEA:18133]
